Organism: Halopseudomonas salegens. Proteins placed by automatic annotation (unreviewed entries).

Sub-pathway: protein N(6)-(lipoyl)lysine from octanoyl-[acyl-carrier-protein]
Step 1 of 2: lipoyl(octanoyl) transferase (EC 2.3.1.181). Genes: lipB (SAMN05216210_2282, A0A1H2GGB4)
  octanoyl-[ACP] + L-lysyl-[protein] = N(6)-octanoyl-L-lysyl-[protein] + holo-[ACP] + H(+) [RHEA:17665]
Step 2 of 2: lipoyl synthase (EC 2.8.1.8). Genes: lipA (SAMN05216210_2281, A0A1H2GG98)
  [[Fe-S] cluster scaffold protein carrying a second [4Fe-4S](2+) cluster] + N(6)-octanoyl-L-lysyl-[protein] + 2 oxidized [2Fe-2S]-[ferredoxin] + 2 S-adenosyl-L-methionine + 4 H(+) = [[Fe-S] cluster scaffold protein] + N(6)-[(R)-dihydrolipoyl]-L-lysyl-[protein] + 4 Fe(3+) + 2 hydrogen sulfide + 2 5'-deoxyadenosine + 2 L-methionine + 2 reduced [2Fe-2S]-[ferredoxin] [RHEA:16585]

Pathway: protein lipoylation via endogenous pathway (protein modification) in Halopseudomonas salegens.
